Transport in Pediococcus argentinicus DSM 23026
Subsystem of EMBL GEMs Pediococcus argentinicus DSM 23026, a genome-scale metabolic model of Pediococcus argentinicus DSM 23026. It holds 88 reactions and 74 genes.
The model file names no subsystems; reactions are grouped by the subsystem or pathway that their identifiers have in BiGG, VMH, KEGG or MetaCyc, so a group may be only a fragment of its pathway.

1. 2  hydroxymethyl phenol transport inout via proton symport (2HXMPt6)
   H+ [extracellular space] + 2 Hydroxymethyl phenol [extracellular space] <=> H+ [cytosol] + 2 Hydroxymethyl phenol [cytosol]

2. 2 Phosphoglycolate transport inout via proton symport (2PGLYCt6)
   H+ [extracellular space] + 2-Phosphoglycolate [extracellular space] <=> 2-Phosphoglycolate [cytosol] + H+ [cytosol]

3. L arabinitol transport via passive diffusion (ABTt_1)
   L Arabinitol [extracellular space] <=> L Arabinitol [cytosol]

4. Acetoin efflux  via ABC system (ACTNabc1)
   ATP [cytosol] + H2O [cytosol] + R Acetoin [cytosol] => ADP [cytosol] + H+ [cytosol] + Phosphate [cytosol] + R Acetoin [extracellular space]

5. Adenosine transport in via proton symport (ADNt2)
   Adenosine [extracellular space] + H+ [extracellular space] => Adenosine [cytosol] + H+ [cytosol]

6. L-alanine transport via ABC system (ALAabc)
   ATP [cytosol] + H2O [cytosol] + L-Alanine [extracellular space] => ADP [cytosol] + L-Alanine [cytosol] + H+ [cytosol] + Phosphate [cytosol]
   Genes: WP_057800213.1 and WP_057800215.1 and WP_057800217.1 and WP_057800219.1 and WP_057800221.1

7. Arbutin transport via PEPPyr PTS (ARBTpts)
   Phosphoenolpyruvate [cytosol] + Arbutin [extracellular space] => Arbutin 6-phosphate [cytosol] + Pyruvate [cytosol]

8. Calcium efflux  via ABC system (CA2abc1), EC 3.6.3, 3.6.3.8
   ATP [cytosol] + Calcium [cytosol] + H2O [cytosol] => ADP [cytosol] + H+ [cytosol] + Phosphate [cytosol] + Calcium [extracellular space]
   Genes: WP_057800435.1

9. Cadmium transport out via ABC system (CD2abc1), EC 3.6.3.46
   ATP [cytosol] + Cadmium [cytosol] + H2O [cytosol] => ADP [cytosol] + H+ [cytosol] + Phosphate [cytosol] + Cadmium [extracellular space]
   Genes: WP_057800357.1

10. Cadminum transport out via antiport (CD2t4)
   Cadmium [cytosol] + H+ [extracellular space] + Potassium [extracellular space] => H+ [cytosol] + Potassium [cytosol] + Cadmium [extracellular space]
   Genes: WP_057799884.1

11. Cellobiose transport via PEP:Pyr PTS (CELLBpts_1)
   Phosphoenolpyruvate [cytosol] + Cellobiose [extracellular space] => Pyruvate [periplasm] + 6pgg c [cytosol]
   Genes: WP_057799065.1

12. Choline transport via ABC system (CHLabc)
   ATP [cytosol] + H2O [cytosol] + Choline [extracellular space] => ADP [cytosol] + Choline [cytosol] + H+ [cytosol] + Phosphate [cytosol]
   Genes: (WP_057797853.1 and WP_083486810.1) or (WP_057798024.1 and WP_057798027.1 and WP_057798028.1 and WP_057798030.1)

13. Choline sulfate transport in via ABC system (CHOLSabc_1)
   ATP [cytosol] + H2O [cytosol] + Choline sulfate [extracellular space] => ADP [cytosol] + H+ [cytosol] + Phosphate [cytosol] + Choline sulfate [cytosol]
   Genes: WP_057798024.1 and WP_057798027.1 and WP_057798028.1 and WP_057798030.1

14. Cobalt transport via ABC system (COabc)
   ATP [cytosol] + H2O [cytosol] + Co2+ [extracellular space] => ADP [cytosol] + Co2+ [cytosol] + H+ [cytosol] + Phosphate [cytosol]
   Genes: (WP_057799926.1 and WP_057799928.1) or (WP_057799974.1 and WP_057800332.1 and WP_057800333.1)

15. COAt
   CoA [extracellular space] <=> CoA [cytosol]

16. L-carnitine transport via ABC system (CRNabc)
   ATP [cytosol] + H2O [cytosol] + L-Carnitine [extracellular space] => ADP [cytosol] + L-Carnitine [cytosol] + H+ [cytosol] + Phosphate [cytosol]
   Genes: (WP_057797853.1 and WP_083486810.1) or (WP_057798024.1 and WP_057798027.1 and WP_057798028.1 and WP_057798030.1)

17. Cytosine transport in via proton symport (CSNt2)
   Cytosine [extracellular space] + H+ [extracellular space] => Cytosine [cytosol] + H+ [cytosol]
   Genes: WP_057797858.1

18. Copper export via ATPase (Cut1), EC 3.6.3.4
   ATP [cytosol] + Cu2+ [cytosol] + H2O [cytosol] => ADP [cytosol] + H+ [cytosol] + Phosphate [cytosol] + Cu2+ [extracellular space]
   Genes: WP_057800357.1 or WP_083486881.1

19. L cystine transport via ABC system (CYSTabc)
   ATP [cytosol] + H2O [cytosol] + L-Cystathionine [extracellular space] => ADP [cytosol] + L-Cystathionine [cytosol] + H+ [cytosol] + Phosphate [cytosol]

20. D-alanine transport via proton symport (DALAt2r)
   D-Alanine [extracellular space] + H+ [extracellular space] <=> D-Alanine [cytosol] + H+ [cytosol]
   Genes: WP_057800256.1

21. Dodecanoate transport via proton symport (DDCAt2pp)
   Dodecanoate (n-C12:0) [periplasm] + H+ [periplasm] => Dodecanoate (n-C12:0) [cytosol] + H+ [cytosol]

22. Dextrin transport in via proton symport (DEXTRINt2)
   H+ [extracellular space] + Dextrin [extracellular space] => H+ [cytosol] + Dextrin [cytosol]

23. Dipeptide transport via ABC system  cgly (DIPEPabc15)
   ATP [cytosol] + H2O [cytosol] + Cys-Gly [extracellular space] => ADP [cytosol] + Cys-Gly [cytosol] + H+ [cytosol] + Phosphate [cytosol]
   Genes: WP_057798210.1 and WP_057798212.1 and WP_057798214.1 and WP_057798217.1

24. D-serine transport via proton symport (DSERt2)
   H+ [extracellular space] + D-Serine [extracellular space] <=> H+ [cytosol] + D-Serine [cytosol]
   Genes: WP_057800256.1

25. Iron (II) transport via ABC system (FE2abc)
   ATP [cytosol] + H2O [cytosol] + Fe2+ [extracellular space] => ADP [cytosol] + Fe2+ [cytosol] + H+ [cytosol] + Phosphate [cytosol]
   Genes: WP_057798070.1

26. Folate transport via proton simport (FOLt)
   H+ [extracellular space] + Folate [extracellular space] <=> H+ [cytosol] + Folate [cytosol]

27. D-fructose transport via PEP:Pyr PTS (FRUpts)
   Phosphoenolpyruvate [cytosol] + D-Fructose [extracellular space] => D-Fructose 1-phosphate [cytosol] + Pyruvate [cytosol]
   Genes: WP_057798619.1 or (WP_057799441.1 and WP_057799443.1) or (WP_057798619.1 and WP_057800026.1 and WP_057800028.1) or (WP_057798850.1 and WP_057798922.1 and WP_057800026.1 and WP_057800028.1 and WP_057800464.1 and WP_057800467.1)

28. Glucose-6-phosphate transport via phosphate antiport (G6Pt6_2)
   2 Phosphate [cytosol] + D-Glucose 6-phosphate [extracellular space] => D-Glucose 6-phosphate [cytosol] + 2 Phosphate [extracellular space]
   Genes: WP_057798748.1

29. Gamma butyrobetaine transport in via ABC system (GBBTNabc)
   ATP [cytosol] + H2O [cytosol] + Gamma-butyrobetaine [extracellular space] => ADP [cytosol] + Gamma-butyrobetaine [cytosol] + H+ [cytosol] + Phosphate [cytosol]
   Genes: WP_057798024.1 and WP_057798027.1 and WP_057798028.1 and WP_057798030.1

30. D gluconate transport via proton symport (GLCNt2ir)
   H+ [extracellular space] + D Gluconate [extracellular space] => H+ [cytosol] + D Gluconate [cytosol]

31. L-glutamine transport via ABC system (GLNabc), EC 3.6.3.21
   ATP [cytosol] + H2O [cytosol] + L-Glutamine [extracellular space] => ADP [cytosol] + L-Glutamine [cytosol] + H+ [cytosol] + Phosphate [cytosol]
   Genes: WP_057798220.1 and WP_057798222.1 and WP_057798224.1 and WP_057798226.1

32. L-glutamate transport via ABC system (GLUabc), EC 3.6.3.21
   ATP [cytosol] + H2O [cytosol] + L-Glutamate [extracellular space] => ADP [cytosol] + L-Glutamate [cytosol] + H+ [cytosol] + Phosphate [cytosol]
   Genes: WP_057798667.1 and WP_057798669.1

33. L glutamate transport via proton symport  reversible (GLUt2r)
   L-Glutamate [extracellular space] + H+ [extracellular space] <=> L-Glutamate [cytosol] + H+ [cytosol]
   Genes: WP_057797954.1

34. Na+/glutamate symport (GLUt4)
   L-Glutamate [extracellular space] + Sodium [extracellular space] => L-Glutamate [cytosol] + Sodium [cytosol]
   Genes: WP_057797954.1

35. Glycine betaine transport via ABC system (GLYBabc)
   ATP [cytosol] + H2O [cytosol] + Glycine betaine [extracellular space] => ADP [cytosol] + Glycine betaine [cytosol] + H+ [cytosol] + Phosphate [cytosol]
   Genes: (WP_057797853.1 and WP_083486810.1) or (WP_057798024.1 and WP_057798027.1 and WP_057798028.1 and WP_057798030.1)

36. Glycine betaine transport via proton symport, reversible (GLYBt2r)
   Glycine betaine [extracellular space] + H+ [extracellular space] <=> Glycine betaine [cytosol] + H+ [cytosol]

37. Glycerol transport via uniport (facilitated diffusion) (GLYCt1)
   Glycerol [extracellular space] => Glycerol [cytosol]
   Genes: WP_057798492.1

38. Hexadecanoate transport via proton symport (HDCAt2pp)
   H+ [periplasm] + Hexadecanoate (n-C16:0) [periplasm] => H+ [cytosol] + Hexadecanoate (n-C16:0) [cytosol]

39. L histidine reversible transport via proton symport (HISt2r)
   H+ [extracellular space] + L-Histidine [extracellular space] <=> H+ [cytosol] + L-Histidine [cytosol]

40. Ydroxyphenylacetate transport in via proton symporter (HPACt2r)
   H+ [extracellular space] + 4-Hydroxyphenylacetate [extracellular space] <=> H+ [cytosol] + 4-Hydroxyphenylacetate [cytosol]

41. Hydroquinone transport inout via proton symport (HQNt6)
   H+ [extracellular space] + Hydroquinone [extracellular space] <=> H+ [cytosol] + Hydroquinone [cytosol]

42. Indoleacetaldehyde transport  extracellular (ID3ACALDt)
   Indole 3 acetaldehyde [cytosol] <=> Indole 3 acetaldehyde [extracellular space]

43. L-isoleucine transport via ABC system (ILEabc)
   ATP [cytosol] + H2O [cytosol] + L-Isoleucine [extracellular space] => ADP [cytosol] + H+ [cytosol] + L-Isoleucine [cytosol] + Phosphate [cytosol]
   Genes: WP_057800213.1 and WP_057800215.1 and WP_057800217.1 and WP_057800219.1 and WP_057800221.1

44. L isoleucine reversible transport via proton symport (ILEt2r)
   H+ [extracellular space] + L-Isoleucine [extracellular space] <=> H+ [cytosol] + L-Isoleucine [cytosol]
   Genes: WP_083486877.1

45. Inositol transport in via proton symport (INSTt2)
   H+ [extracellular space] + Myo-Inositol [extracellular space] <=> H+ [cytosol] + Myo-Inositol [cytosol]
   Genes: WP_057799531.1

46. Potassium transport via uniport (facilitated diffusion) (Kt1)
   Potassium [extracellular space] => Potassium [cytosol]
   Genes: WP_057799109.1

47. Lactose transport via PEP:Pyr PTS (LACpts)
   Phosphoenolpyruvate [cytosol] + Lactose [extracellular space] => Pyruvate [cytosol] + Lactose-6-phosphate [cytosol]

48. L-leucine transport via ABC system (LEUabc)
   ATP [cytosol] + H2O [cytosol] + L-Leucine [extracellular space] => ADP [cytosol] + H+ [cytosol] + L-Leucine [cytosol] + Phosphate [cytosol]
   Genes: WP_057800213.1 and WP_057800215.1 and WP_057800217.1 and WP_057800219.1 and WP_057800221.1

49. L leucine reversible transport via proton symport (LEUt2r)
   H+ [extracellular space] + L-Leucine [extracellular space] <=> H+ [cytosol] + L-Leucine [cytosol]
   Genes: WP_083486877.1

50. Maltose transport via ABC system (MALTabc), EC 3.6.3.19
   ATP [cytosol] + H2O [cytosol] + Maltose [extracellular space] => ADP [cytosol] + H+ [cytosol] + Maltose [cytosol] + Phosphate [cytosol]

51. MALTHPabc
   ATP [cytosol] + H2O [cytosol] + Maltoheptaose [extracellular space] => ADP [cytosol] + H+ [cytosol] + Maltoheptaose [cytosol] + Phosphate [cytosol]

52. MAN1P transport inout via proton symport (MAN1Pt6)
   H+ [extracellular space] + D-Mannose 1-phosphate [extracellular space] <=> H+ [cytosol] + D-Mannose 1-phosphate [cytosol]

53. MAN6P transport inout via proton symport (MAN6Pt6)
   H+ [extracellular space] + D-Mannose 6-phosphate [extracellular space] <=> H+ [cytosol] + D-Mannose 6-phosphate [cytosol]

54. D-mannose transport via PEP:Pyr PTS (MANpts)
   Phosphoenolpyruvate [cytosol] + D-Mannose [extracellular space] => D-Mannose 6-phosphate [cytosol] + Pyruvate [cytosol]
   Genes: WP_057799443.1 and WP_057800026.1 and WP_057800028.1

55. L-methionine transport via ABC system (METabc)
   ATP [cytosol] + H2O [cytosol] + L-Methionine [extracellular space] => ADP [cytosol] + H+ [cytosol] + L-Methionine [cytosol] + Phosphate [cytosol]
   Genes: (WP_057799453.1 and WP_057799457.1 and WP_083486844.1) or (WP_057799844.1 and WP_057799846.1 and WP_057799849.1)

56. L methionine S oxide transport via ABC system (METSabc)
   ATP [cytosol] + H2O [cytosol] + L Methionine S oxide [extracellular space] => ADP [cytosol] + H+ [cytosol] + Phosphate [cytosol] + L Methionine S oxide [cytosol]
   Genes: WP_057799844.1 and WP_057799846.1 and WP_057799849.1

57. L methionine R oxide transport via ABC system (METSRabc)
   ATP [cytosol] + H2O [cytosol] + L methionine R oxide [extracellular space] => ADP [cytosol] + H+ [cytosol] + Phosphate [cytosol] + L methionine R oxide [cytosol]
   Genes: WP_057799844.1 and WP_057799846.1 and WP_057799849.1

58. Magnesium transport via ABC system (MG2abc), EC 3.6.3.2
   ATP [cytosol] + H2O [cytosol] + Magnesium [extracellular space] => ADP [cytosol] + H+ [cytosol] + Magnesium [cytosol] + Phosphate [cytosol]
   Genes: WP_057798288.1

59. Magnesium transport in/out via permease (no H+) (MGt5)
   Magnesium [extracellular space] => Magnesium [cytosol]
   Genes: WP_057799784.1

60. Mannitol transport via PEP:Pyr PTS (MNLpts)
   Phosphoenolpyruvate [cytosol] + D-Mannitol [extracellular space] => D-Mannitol 1-phosphate [cytosol] + Pyruvate [cytosol]
   Genes: WP_057798788.1 and WP_057800026.1 and WP_057800028.1

61. Manganese transport in via proton symport (MNt2)
   H+ [extracellular space] + Mn2+ [extracellular space] => H+ [cytosol] + Mn2+ [cytosol]
   Genes: WP_057798003.1

62. Sodium proton antiporter (H:NA is 2) (NAt3_2)
   Sodium [cytosol] + 2 H+ [extracellular space] => 2 H+ [cytosol] + Sodium [extracellular space]
   Genes: WP_057798306.1

63. Octadecanoate transport via proton symport (OCDCAt2pp)
   H+ [periplasm] + Octadecanoate (n-C18:0) [periplasm] => H+ [cytosol] + Octadecanoate (n-C18:0) [cytosol]

64. Octadecenoate transport via proton symport (OCDCEAt2pp)
   H+ [periplasm] + Octadecenoate (n-C18:1) [periplasm] => H+ [cytosol] + Octadecenoate (n-C18:1) [cytosol]

65. L phenylalanine reversible transport via proton symport (PHEt2r)
   H+ [extracellular space] + L-Phenylalanine [extracellular space] <=> H+ [cytosol] + L-Phenylalanine [cytosol]

66. Phosphate transport via ABC system (PIabc), EC 3.6.3.27
   ATP [cytosol] + H2O [cytosol] + Phosphate [extracellular space] => ADP [cytosol] + H+ [cytosol] + 2 Phosphate [cytosol]
   Genes: WP_057798329.1 or (WP_057798329.1 and WP_057798334.1 and WP_057798335.1 and WP_057798337.1)

67. L-proline transport via ABC system (PROabc)
   ATP [cytosol] + H2O [cytosol] + L-Proline [extracellular space] => ADP [cytosol] + H+ [cytosol] + Phosphate [cytosol] + L-Proline [cytosol]
   Genes: (WP_057797853.1 and WP_083486810.1) or (WP_057798024.1 and WP_057798027.1 and WP_057798028.1 and WP_057798030.1)

68. Raffinose transport in via proton symport (RAFFINt2)
   H+ [extracellular space] + Raffinose [extracellular space] => H+ [cytosol] + Raffinose [cytosol]

69. D-ribose transport via ABC system (RIBabc), EC 3.6.3.17
   ATP [cytosol] + H2O [cytosol] + D-Ribose [extracellular space] => ADP [cytosol] + H+ [cytosol] + Phosphate [cytosol] + D-Ribose [cytosol]
   Genes: WP_057799666.1 and WP_057799947.1

70. Riboflavin transport in via proton symport (RIBFLVt2)
   H+ [extracellular space] + Riboflavin [extracellular space] => H+ [cytosol] + Riboflavin [cytosol]
   Genes: WP_057800076.1

71. Nicotinamide riboside transport into periplasm (RNAMtex)
   N Ribosylnicotinamide C11H15N2O5 [extracellular space] => N Ribosylnicotinamide C11H15N2O5 [periplasm]

72. Nicotinamide riboside transport (RNAMtpp)
   N Ribosylnicotinamide C11H15N2O5 [periplasm] => N Ribosylnicotinamide C11H15N2O5 [cytosol]

73. L serine reversible transport via proton symport (SERt2r)
   H+ [extracellular space] + L-Serine [extracellular space] <=> H+ [cytosol] + L-Serine [cytosol]
   Genes: WP_057800256.1

74. Sulfur diffusion (St)
   Sulfur [extracellular space] <=> Sulfur [cytosol]
   Genes: none (spontaneous)

75. Sucrose transport via PEP:Pyr PTS (SUCpts)
   Phosphoenolpyruvate [cytosol] + Sucrose [extracellular space] => Pyruvate [cytosol] + Sucrose 6-phosphate [cytosol]
   Genes: WP_057798936.1

76. Thiamine transport via ABC system (THMabc)
   ATP [cytosol] + H2O [cytosol] + Thiamin [extracellular space] => ADP [cytosol] + H+ [cytosol] + Phosphate [cytosol] + Thiamin [cytosol]

77. L threonine reversible transport via proton symport (THRt2r)
   H+ [extracellular space] + L-Threonine [extracellular space] <=> H+ [cytosol] + L-Threonine [cytosol]
   Genes: WP_057799878.1

78. L tryptophan reversible transport via proton symport (TRPt2r)
   H+ [extracellular space] + L-Tryptophan [extracellular space] <=> H+ [cytosol] + L-Tryptophan [cytosol]

79. Tetradecanoate transport via proton symport (TTDCAt2pp)
   H+ [periplasm] + Tetradecanoate (n-C14:0) [periplasm] => H+ [cytosol] + Tetradecanoate (n-C14:0) [cytosol]

80. Trithionate transport (TTONtex)
   Trithionate [extracellular space] => Trithionate [periplasm]

81. L tyrosine reversible transport via proton symport (TYRt2r)
   H+ [extracellular space] + L-Tyrosine [extracellular space] <=> H+ [cytosol] + L-Tyrosine [cytosol]

82. Uracil transport in via proton symport (URAt2)
   H+ [extracellular space] + Uracil [extracellular space] => H+ [cytosol] + Uracil [cytosol]
   Genes: WP_057797489.1

83. Urate permease (URATEt_1)
   H+ [extracellular space] + Urate [extracellular space] <=> H+ [cytosol] + Urate [cytosol]
   Genes: WP_057797942.1

84. L-valine transport via ABC system (VALabc)
   ATP [cytosol] + H2O [cytosol] + L-Valine [extracellular space] => ADP [cytosol] + H+ [cytosol] + Phosphate [cytosol] + L-Valine [cytosol]
   Genes: WP_057800213.1 and WP_057800215.1 and WP_057800217.1 and WP_057800219.1 and WP_057800221.1

85. L valine reversible transport via proton symport (VALt2r)
   H+ [extracellular space] + L-Valine [extracellular space] <=> H+ [cytosol] + L-Valine [cytosol]
   Genes: WP_083486877.1

86. Xanthine transport in via proton symport (XANt2)
   H+ [extracellular space] + Xanthine [extracellular space] => H+ [cytosol] + Xanthine [cytosol]
   Genes: WP_057797942.1

87. Zinc transport out via antiport (ZN2t4)
   Zinc [cytosol] + H+ [extracellular space] + Potassium [extracellular space] => H+ [cytosol] + Potassium [cytosol] + Zinc [extracellular space]
   Genes: WP_057799884.1

88. Zinc transport via ABC system (ZNabc), EC 3.6.3.5
   ATP [cytosol] + H2O [cytosol] + Zinc [extracellular space] => ADP [cytosol] + H+ [cytosol] + Phosphate [cytosol] + Zinc [cytosol]
   Genes: WP_057799090.1 and WP_057799091.1 and WP_057799652.1